Organism: Thermomicrobium roseum DSM 5159. Proteins placed by automatic annotation (unreviewed entries).

Member: acyl phosphate:glycerol-3-phosphate acyltransferase (EC 2.3.1.275). Genes: plsY (trd_A0581, B9L467)
  an acyl phosphate + sn-glycerol 3-phosphate = a 1-acyl-sn-glycero-3-phosphate + phosphate [RHEA:34075]

Pathway: phospholipid metabolism (lipid metabolism) in Thermomicrobium roseum DSM 5159.
